Organism: Triticum turgidum
Source: MapMan bin assignment (PLAZA 5.0)

Genes assigned to this bin (2):
- TRITD4Av1G195110
- TRITD4Bv1G011160

MapMan bin: Protein biosynthesis > mRNA quality control > Exon Junction complex (EJC) > peripheral components > component PININ
Identifier: 17.3.1.2.5
Parent bin: Protein biosynthesis > mRNA quality control > Exon Junction complex (EJC) > peripheral components
